A KEGG organism pathway
Organism: Cyanobium gracile (Prokaryotes > Bacteria > Cyanobacteriota > Cyanobium)
Derived from the reference map by orthology, which does not show that the pathway is active here.

[Reaction sequence 1 (genes listed for only part of it)]
Step 1: D-Glucose 1-phosphate => UDP-glucose. UTP + D-Glucose 1-phosphate <=> Diphosphate + UDP-glucose (R00289, EC 2.7.7.9). Catalysed by UTP---glucose-1-phosphate uridylyltransferase: Cyagr_2881.
Step 2: UDP-glucose => Amylose. Reaction R00292. No gene is listed for this step.
Step 3: From the substrate of step 1: D-Glucose 1-phosphate => ADP-glucose. ATP + D-Glucose 1-phosphate <=> Diphosphate + ADP-glucose (R00948, EC 2.7.7.27). Catalysed by glucose-1-phosphate adenylyltransferase: Cyagr_0518.
Step 4: ADP-glucose => Amylose. ADP-glucose + Amylose <=> ADP + Amylose (R02421, EC 2.4.1.21). Catalysed by starch synthase: Cyagr_0356.
Step 5: Amylose <=> Starch (R02110, EC 2.4.1.18). Catalysed by 1,4-alpha-glucan branching enzyme: Cyagr_0114; 1,4-alpha-glucan branching enzyme: Cyagr_0327.

[Reaction sequence 2]
Step 1: Starch => D-Glucose 1-phosphate. Starch + Orthophosphate <=> Amylose + D-Glucose 1-phosphate (R02111, EC 2.4.1.1). Catalysed by glycogen phosphorylase: Cyagr_1060, Cyagr_2171, Cyagr_2564; 4-alpha-glucanotransferase: Cyagr_0230.
Step 2: D-Glucose 1-phosphate <=> D-Glucose 6-phosphate (R08639, EC 5.4.2.2). Catalysed by phosphoglucomutase: Cyagr_1550.

[Further reactions]
* Starch => Maltodextrin. Starch + n H2O <=> (n+1) Maltodextrin (R11261, EC 3.2.1.68). Catalysed by isoamylase: Cyagr_2796, Cyagr_3006.
* D-Glucose 1-phosphate => CDP-glucose. CTP + D-Glucose 1-phosphate <=> Diphosphate + CDP-glucose (R00956, EC 2.7.7.33). Catalysed by glucose-1-phosphate cytidylyltransferase: Cyagr_2193.
* D-Glucose => D-Glucose 6-phosphate. ATP + D-Glucose <=> ADP + D-Glucose 6-phosphate (R00299, EC 2.7.1.2). Catalysed by glucokinase: Cyagr_0391; glucokinase: Cyagr_0133.
* D-Glucose 6-phosphate <=> D-Fructose 6-phosphate (R00771, EC 5.3.1.9). Catalysed by glucose-6-phosphate isomerase: Cyagr_0585.
* Cellobiose => D-Glucose. Cellobiose + H2O <=> 2 D-Glucose (R00306, EC 3.2.1.21). Catalysed by beta-glucosidase: Cyagr_0867, Cyagr_2947.
* Cellulose => Cellodextrin. Cellulose + H2O <=> Cellulose + Cellodextrin (R11307, EC 3.2.1.4). Catalysed by endoglucanase: Cyagr_2021.
* Cellodextrin => Cellobiose + D-Glucose. Cellodextrin + (n-2) H2O <=> (n-2) D-Glucose + Cellobiose (R02887, EC 3.2.1.21). Catalysed by beta-glucosidase: Cyagr_0867, Cyagr_2947.
* Cellodextrin <=> Cellobiose (R11308, EC 3.2.1.4). Catalysed by endoglucanase: Cyagr_2021.
* Starch <=> Dextrin + Maltose (R02112, EC 3.2.1.1). Catalysed by alpha-amylase: Cyagr_1474.
* Maltose => D-Glucose + Amylose. Amylose + n D-Glucose <=> n Maltose (R05196, EC 2.4.1.25). Catalysed by 4-alpha-glucanotransferase: Cyagr_0230.
* Maltodextrin => Maltose. Maltodextrin + H2O <=> Maltose (R11262, EC 3.2.1.1). Catalysed by alpha-amylase: Cyagr_1474.
* UDP-glucose => Sucrose 6'-phosphate. UDP-glucose + D-Fructose 6-phosphate <=> UDP + Sucrose 6'-phosphate (R00766, EC 2.4.1.14). Catalysed by sucrose-phosphate synthase: Cyagr_0980.
* D-Fructose => D-Fructose 6-phosphate. ATP + D-Fructose <=> ADP + D-Fructose 6-phosphate (R00760, EC 2.7.1.4). Catalysed by fructokinase: Cyagr_0978.
* Sucrose => D-Fructose + Amylose. Sucrose + Amylose <=> D-Fructose + Amylose (R01823, EC 2.4.1.4). Catalysed by amylosucrase: Cyagr_0977.
* beta-D-Glucoside => D-Glucose. beta-D-Glucoside + H2O <=> D-Glucose + ROH (R03527, EC 3.2.1.21). Catalysed by beta-glucosidase: Cyagr_0867, Cyagr_2947.

Name of this pathway: Starch and sucrose metabolism - Cyanobium gracile
KEGG pathway cgc00500
Class: Metabolism > Carbohydrate metabolism

[Modules complete in this genome]
* Glycogen biosynthesis, glucose-1P => glycogen/starch (M00854)
